A KEGG organism pathway
Organism: Pterocles gutturalis (yellow-throated sandgrouse) (Eukaryotes > Animals > Birds > other Neoaves)
Projected from a reference pathway through KEGG orthologs, so not all of it need apply to this organism.

Reaction sequence 1
(1) beta-D-Glucose 6-phosphate => D-Glucono-1,5-lactone 6-phosphate. beta-D-Glucose 6-phosphate + NADP+ <=> D-Glucono-1,5-lactone 6-phosphate + NADPH + H+ (R02736, EC 1.1.1.363, 1.1.1.49). Catalysed by hexose-6-phosphate dehydrogenase: 104472356.
(2) D-Glucono-1,5-lactone 6-phosphate => 6-Phospho-D-gluconate. D-Glucono-1,5-lactone 6-phosphate + H2O <=> 6-Phospho-D-gluconate (R02035, EC 3.1.1.31). Catalysed by hexose-6-phosphate dehydrogenase: 104472356.
(3) 6-Phospho-D-gluconate => D-Ribulose 5-phosphate. 6-Phospho-D-gluconate + NADP+ <=> D-Ribulose 5-phosphate + CO2 + NADPH + H+ (R01528, EC 1.1.1.44). Catalysed by 6-phosphogluconate dehydrogenase: PGD (104463821). Alternatively: 6-Phospho-D-gluconate + NAD+ <=> D-Ribulose 5-phosphate + CO2 + NADH + H+ (R10221, EC 1.1.1.343). Catalysed by 6-phosphogluconate dehydrogenase: PGD.
(4) D-Ribulose 5-phosphate <=> D-Xylulose 5-phosphate (R01529, EC 5.1.3.1). Catalysed by ribulose-phosphate 3-epimerase: RPE (104460191).
(5) From the product of step 3: D-Ribulose 5-phosphate <=> D-Ribose 5-phosphate. D-Ribose 5-phosphate <=> D-Ribulose 5-phosphate (R01056, EC 5.3.1.6). Catalysed by ribose 5-phosphate isomerase A: RPIA (104466121).
(6) D-Ribose 5-phosphate + D-Xylulose 5-phosphate <=> Sedoheptulose 7-phosphate + D-Glyceraldehyde 3-phosphate. Sedoheptulose 7-phosphate + D-Glyceraldehyde 3-phosphate <=> D-Ribose 5-phosphate + D-Xylulose 5-phosphate (R01641, EC 2.2.1.1). Catalysed by transketolase: 104464413.
(7) Sedoheptulose 7-phosphate + D-Glyceraldehyde 3-phosphate <=> D-Erythrose 4-phosphate + D-Fructose 6-phosphate (R08575, EC 2.2.1.2). Catalysed by transaldolase: TALDO1 (104462770).
(8) D-Erythrose 4-phosphate + D-Xylulose 5-phosphate <=> D-Fructose 6-phosphate + D-Glyceraldehyde 3-phosphate. D-Fructose 6-phosphate + D-Glyceraldehyde 3-phosphate <=> D-Erythrose 4-phosphate + D-Xylulose 5-phosphate (R01067, EC 2.2.1.1). Catalysed by transketolase: 104464413.
(9) D-Fructose 6-phosphate <=> alpha-D-Glucose 6-phosphate. alpha-D-Glucose 6-phosphate <=> D-Fructose 6-phosphate (R13199, EC 5.3.1.9). Catalysed by glucose-6-phosphate isomerase: GPI (104458464).
(10) alpha-D-Glucose 6-phosphate <=> beta-D-Glucose 6-phosphate (R02739, EC 5.3.1.9). Catalysed by glucose-6-phosphate isomerase: GPI.

Further reactions
* D-Fructose 6-phosphate => D-Fructose 1,6-bisphosphate. ATP + D-Fructose 6-phosphate <=> ADP + D-Fructose 1,6-bisphosphate (R00756, EC 2.7.1.11). Catalysed by 6-phosphofructokinase 1: PFKP (104472069).
* D-Fructose 1,6-bisphosphate <=> D-Glyceraldehyde 3-phosphate. D-Fructose 1,6-bisphosphate <=> Glycerone phosphate + D-Glyceraldehyde 3-phosphate (R01068, EC 4.1.2.13). Catalysed by fructose-bisphosphate aldolase, class I: 104463413.
* D-Ribose 5-phosphate <=> 5-Phospho-alpha-D-ribose 1-diphosphate. ATP + D-Ribose 5-phosphate <=> AMP + 5-Phospho-alpha-D-ribose 1-diphosphate (R01049, EC 2.7.6.1). Catalysed by ribose-phosphate pyrophosphokinase: 104459758, 104460188.
* D-Fructose 1,6-bisphosphate => D-Fructose 6-phosphate. D-Fructose 1,6-bisphosphate + H2O <=> D-Fructose 6-phosphate + Orthophosphate (R00762, EC 3.1.3.11). Catalysed by fructose-1,6-bisphosphatase I: 104462079, 104464592.
* alpha-D-Glucose 6-phosphate <=> beta-D-Fructose 6-phosphate (R02740, EC 5.3.1.9). Catalysed by glucose-6-phosphate isomerase: GPI.
* D-Gluconic acid => 6-Phospho-D-gluconate. ATP + D-Gluconic acid <=> ADP + 6-Phospho-D-gluconate (R01737, EC 2.7.1.12). Catalysed by gluconokinase: IDNK (104458125).
* D-Glycerate => 2-Phospho-D-glycerate. D-Glycerate + ATP <=> 2-Phospho-D-glycerate + ADP (R08572, EC 2.7.1.165). Catalysed by glycerate 2-kinase: GLYCTK (104465137).
* D-Glucono-1,5-lactone => D-Gluconic acid. D-Glucono-1,5-lactone + H2O <=> D-Gluconic acid (R01519, EC 3.1.1.17). Catalysed by gluconolactonase: 104459272, 104459664.
* alpha-D-Ribose 1-phosphate <=> D-Ribose 5-phosphate (R01057, EC 5.4.2.2, 5.4.2.7). Catalysed by phosphoglucomutase: PGM1 (104466525); phosphoglucomutase / phosphopentomutase: PGM2 (104464950).
* Sedoheptulose => Sedoheptulose 7-phosphate. ATP + Sedoheptulose <=> ADP + Sedoheptulose 7-phosphate (R01844, EC 2.7.1.14). Catalysed by sedoheptulokinase: SHPK (104469254).
* 2-Deoxy-D-ribose 1-phosphate <=> 2-Deoxy-D-ribose 5-phosphate (R02749, EC 5.4.2.7). Catalysed by phosphoglucomutase / phosphopentomutase: PGM2.
* 2-Deoxy-D-ribose 5-phosphate <=> D-Glyceraldehyde 3-phosphate. 2-Deoxy-D-ribose 5-phosphate <=> D-Glyceraldehyde 3-phosphate + Acetaldehyde (R01066, EC 4.1.2.4). Catalysed by deoxyribose-phosphate aldolase: DERA (104470535).

This pathway is Pentose phosphate pathway - Pterocles gutturalis (yellow-throated sandgrouse).
KEGG pathway pguu00030
Class: Metabolism > Carbohydrate metabolism

Modules complete in this genome
* Pentose phosphate pathway (Pentose phosphate cycle) (M00004)
* PRPP biosynthesis, ribose-5P => PRPP (M00005)
* Pentose phosphate pathway, oxidative phase, glucose-6P => ribulose-5P (M00006)
* Pentose phosphate pathway, non-oxidative phase, fructose-6P => ribose-5P (M00007)
